Lipopolysaccharide biosynthesis in Flagellimonas lutimaris

Class: Bacterial outer membrane biogenesis. Proteins placed by automatic annotation (unreviewed entries).

Member: 3-deoxy-8-phosphooctulonate synthase (EC 2.5.1.55). Genes: D2V08_13675 (A0A3A1N4S8)
  D-arabinose 5-phosphate + phosphoenolpyruvate + H2O = 3-deoxy-alpha-D-manno-2-octulosonate-8-phosphate + phosphate [RHEA:14053]
